Glycolysis in Aeromicrobium phragmitis

Class: Carbohydrate degradation. Proteins placed by automatic annotation (unreviewed entries).

Sub-pathway: D-glyceraldehyde 3-phosphate and glycerone phosphate from D-glucose
Step 2 of 4: glucose-6-phosphate isomerase (EC 5.3.1.9). Genes: pgi (D9V41_12355, A0A3L8PJC0)
  alpha-D-glucose 6-phosphate = beta-D-fructose 6-phosphate [RHEA:11816]
Step 3 of 4: 6-phosphofructokinase (EC 2.7.1.11). Genes: pfkA (D9V41_15995, A0A3L8PH46)
  beta-D-fructose 6-phosphate + ATP = beta-D-fructose 1,6-bisphosphate + ADP + H(+) [RHEA:16109]
Step 4 of 4: fructose-bisphosphate aldolase (EC 4.1.2.13). Genes: D9V41_06505 (A0A3L8PPZ6)
  beta-D-fructose 1,6-bisphosphate = D-glyceraldehyde 3-phosphate + dihydroxyacetone phosphate [RHEA:14729]

Sub-pathway: D-glyceraldehyde 3-phosphate from glycerone phosphate
Step 1 of 1: triose-phosphate isomerase (EC 5.3.1.1). Genes: tpiA (D9V41_12315, A0A3L8PIW0)
  D-glyceraldehyde 3-phosphate = dihydroxyacetone phosphate [RHEA:18585]

Sub-pathway: pyruvate from D-glyceraldehyde 3-phosphate
Step 2 of 5: phosphoglycerate kinase (EC 2.7.2.3). Genes: pgk (D9V41_12310, A0A3L8PIN7)
  (2R)-3-phosphoglycerate + ATP = (2R)-3-phospho-glyceroyl phosphate + ADP [RHEA:14801]
Step 3 of 5: phosphoglycerate mutase (2,3-diphosphoglycerate-dependent) (EC 5.4.2.11); phosphoglycerate mutase (2,3-diphosphoglycerate-independent) (EC 5.4.2.12). Genes: gpmA (D9V41_13775, A0A3L8PHW2)
  (2R)-2-phosphoglycerate = (2R)-3-phosphoglycerate [RHEA:15901]
Step 4 of 5: phosphopyruvate hydratase (EC 4.2.1.11). Genes: eno (D9V41_05790, A0A3L8PMW2)
  (2R)-2-phosphoglycerate = phosphoenolpyruvate + H2O [RHEA:10164]
Step 5 of 5: pyruvate kinase (EC 2.7.1.40). Genes: pyk (D9V41_11975, A0A3L8PIJ2)
  pyruvate + ATP = phosphoenolpyruvate + ADP + H(+) [RHEA:18157]
